Protein modification > targeting peptide maturation > endomembrane system > site-2 protease (S2P)
Spirodela polyrhiza, MapMan bin assignment (PLAZA 5.0)

Identifier: 18.11.1.3
Parent bin: Protein modification > targeting peptide maturation > endomembrane system

Genes assigned to this bin (1):
- Spipo8G0046900
